L-lysine degradation via saccharopine pathway in Mucilaginibacter rubeus

Class: Amino-acid degradation. Proteins placed by automatic annotation (unreviewed entries).

Sub-pathway: glutaryl-CoA from L-lysine
Step 6 of 6: dihydrolipoyllysine-residue succinyltransferase (EC 2.3.1.61). Genes: odhB (DEO27_029605, A0A5C1I8H4)
  N(6)-[(R)-dihydrolipoyl]-L-lysyl-[protein] + succinyl-CoA = N(6)-[(R)-S(8)-succinyldihydrolipoyl]-L-lysyl-[protein] + CoA [RHEA:15213]
